# Phenylalanine metabolism - Methanosarcina sediminis Mfa9
KEGG pathway msds00360
Organism: Methanosarcina sediminis Mfa9
Projected from a reference pathway through KEGG orthologs, so not all of it need apply to this organism.
Only part of this genome's gene assignments is listed here.
Class: Metabolism > Amino acid metabolism

[Reactions]
Phenylpyruvate <=> L-Phenylalanine. L-Phenylalanine + 2-Oxoglutarate <=> Phenylpyruvate + L-Glutamate (R00694, EC 2.6.1.9). Catalysed by histidinol-phosphate aminotransferase: hisC (ACSAZK_10535).
L-Phenylalanine => 2-Phenylacetamide. L-Phenylalanine + Oxygen <=> 2-Phenylacetamide + CO2 (R00698, EC 1.11.1.21). Catalysed by catalase-peroxidase: katG (ACSAZK_01100).
